A KEGG organism pathway
Organism: Mucilaginibacter sp. cycad4 (Prokaryotes > Bacteria > Bacteroidota > Mucilaginibacter)
The steps and any description are KEGG's general ones. This genome's genes are matched to them by orthology.

[Reaction sequence 1]
(1) Pantothenate => D-4'-Phosphopantothenate. ATP + Pantothenate <=> ADP + D-4'-Phosphopantothenate (R03018, EC 2.7.1.33). Catalysed by type III pantothenate kinase: SNE26_27300.
(2) D-4'-Phosphopantothenate => (R)-4'-Phosphopantothenoyl-L-cysteine. CTP + D-4'-Phosphopantothenate + L-Cysteine <=> CMP + Diphosphate + (R)-4'-Phosphopantothenoyl-L-cysteine (R04231, EC 6.3.2.5). Catalysed by phosphopantothenoylcysteine decarboxylase / phosphopantothenate---cysteine ligase: SNE26_19405, coaBC (SNE26_27790).
(3) (R)-4'-Phosphopantothenoyl-L-cysteine => Pantetheine 4'-phosphate. (R)-4'-Phosphopantothenoyl-L-cysteine <=> Pantetheine 4'-phosphate + CO2 (R03269, EC 4.1.1.36). Catalysed by phosphopantothenoylcysteine decarboxylase / phosphopantothenate---cysteine ligase: SNE26_19405, coaBC.
(4) Pantetheine 4'-phosphate <=> Dephospho-CoA. ATP + Pantetheine 4'-phosphate <=> Diphosphate + Dephospho-CoA (R03035, EC 2.7.7.3). Catalysed by pantetheine-phosphate adenylyltransferase: coaD (SNE26_08985).
(5) Dephospho-CoA => CoA. ATP + Dephospho-CoA <=> ADP + CoA (R00130, EC 2.7.1.24). Catalysed by dephospho-CoA kinase: coaE (SNE26_01265).

[Reaction sequence 2 (genes listed for only part of it)]
(1) L-Valine <=> 3-Methyl-2-oxobutanoic acid. L-Valine + 2-Oxoglutarate <=> 3-Methyl-2-oxobutanoic acid + L-Glutamate (R01214, EC 2.6.1.42). Catalysed by branched-chain amino acid aminotransferase: SNE26_01015, SNE26_25990.
(2) 3-Methyl-2-oxobutanoic acid => 2-Dehydropantoate. 5,10-Methylenetetrahydrofolate + 3-Methyl-2-oxobutanoic acid + H2O <=> Tetrahydrofolate + 2-Dehydropantoate (R01226, EC 2.1.2.11). Catalysed by 3-methyl-2-oxobutanoate hydroxymethyltransferase: panB (SNE26_18125).
(3) 2-Dehydropantoate <=> (R)-Pantoate. Reaction R02472. No gene is listed for this step.
(4) New starting compound: L-Aspartate => beta-Alanine. L-Aspartate <=> beta-Alanine + CO2 (R00489, EC 4.1.1.11). Catalysed by aspartate 1-decarboxylase: panD (SNE26_21345).
(5) (R)-Pantoate + beta-Alanine => Pantothenate. ATP + (R)-Pantoate + beta-Alanine <=> AMP + Diphosphate + Pantothenate (R02473, EC 6.3.2.1). Catalysed by pantoate--beta-alanine ligase: panC (SNE26_21350).

[Further reactions]
  CoA + Apo-[acyl-carrier protein] => Acyl-carrier protein + Adenosine 3',5'-bisphosphate. CoA + Apo-[acyl-carrier protein] <=> Adenosine 3',5'-bisphosphate + Acyl-carrier protein (R01625, EC 2.7.8.7). Catalysed by holo-[acyl-carrier protein] synthase: acpS (SNE26_22300).
  Pyruvate => (S)-2-Acetolactate. (S)-2-Acetolactate + CO2 <=> 2 Pyruvate (R00226, EC 2.2.1.6). Catalysed by acetolactate synthase I/II/III large subunit: ilvB (SNE26_19010); acetolactate synthase I/III small subunit: SNE26_07640, ilvN (SNE26_19015).
  (S)-2-Acetolactate => (R)-2,3-Dihydroxy-3-methylbutanoate. (R)-2,3-Dihydroxy-3-methylbutanoate + NADP+ <=> (S)-2-Acetolactate + NADPH + H+ (R04439, EC 1.1.1.86). Catalysed by ketol-acid reductoisomerase: ilvC (SNE26_19020).
  (R)-2,3-Dihydroxy-3-methylbutanoate => 3-Methyl-2-oxobutanoic acid. (R)-2,3-Dihydroxy-3-methylbutanoate <=> 3-Methyl-2-oxobutanoic acid + H2O (R04441, EC 4.2.1.9). Catalysed by dihydroxy-acid dehydratase: ilvD (SNE26_19005).
  Pantetheine => Pantetheine 4'-phosphate. ATP + Pantetheine <=> ADP + Pantetheine 4'-phosphate (R02971, EC 2.7.1.33). Catalysed by type III pantothenate kinase: SNE26_27300.
  N-((R)-Pantothenoyl)-L-cysteine => (R)-4'-Phosphopantothenoyl-L-cysteine. ATP + N-((R)-Pantothenoyl)-L-cysteine <=> ADP + (R)-4'-Phosphopantothenoyl-L-cysteine (R04391, EC 2.7.1.33). Catalysed by type III pantothenate kinase: SNE26_27300.

[Other genes on the map]
  SNE26_01925

The pathway described above: Pantothenate and CoA biosynthesis - Mucilaginibacter sp. cycad4
KEGG pathway muy00770
Class: Metabolism > Metabolism of cofactors and vitamins

[Modules complete in this genome]
  Valine/isoleucine biosynthesis, pyruvate => valine / 2-oxobutanoate => isoleucine (M00019)
  Coenzyme A biosynthesis, pantothenate => CoA (M00120)
